Cobalamine/B12 biosynthesis in Cohaesibacter ES.047

Genome GCF_900215505.1 (Alphaproteobacteria); 21 of 24 orthologous groups present.

- CysG, Uroporphyrinogen-III C-methyltransferase (COG0007; EC 2.1.1.107): CPH65_RS19200 (WP_096175348.1, 285 aa)
  uroporphyrinogen III + 2 S-adenosyl-L-methionine = precorrin-2 + 2 S-adenosyl-L-homocysteine + H(+)
- CobF, Precorrin-2 methylase (COG2243; EC 2.1.1.130): CPH65_RS19180 (WP_096175345.1, 239 aa)
  precorrin-2 + S-adenosyl-L-methionine = precorrin-3A + S-adenosyl-L-homocysteine + H(+)
- CobJ, Precorrin-3B methylase (COG1010; EC 2.1.1.131): CPH65_RS19185 (WP_096175346.1, 623 aa)
  precorrin-3B + S-adenosyl-L-methionine = precorrin-4 + S-adenosyl-L-homocysteine + 3 H(+)
- CobM, Precorrin-4 methylase (COG2875; EC 2.1.1.133;EC 2.1.1.271): CPH65_RS19190 (WP_096175347.1, 264 aa)
  precorrin-4 + S-adenosyl-L-methionine = precorrin-5 + S-adenosyl-L-homocysteine; Co-precorrin-4 + S-adenosyl-L-methionine = Co-precorrin-5A + S-adenosyl-L-homocysteine + H(+)
- CobK, Precorrin-6x reductase (COG2099; EC 1.3.1.54): CPH65_RS19210 (WP_157747813.1, 264 aa)
  precorrin-6B + NADP(+) = precorrin-6A + NADPH + 2 H(+)
- CobL, Precorrin-6B methylase 1 (COG2241; EC 2.1.1.132): CPH65_RS19175 (WP_197703890.1, 416 aa)
  precorrin-6B + 2 S-adenosyl-L-methionine = precorrin-8X + 2 S-adenosyl-L-homocysteine + CO2 + 3 H(+)
- CobL, Precorrin-6B methylase 2 (COG2242; EC 2.1.1.132): CPH65_RS19175 (WP_197703890.1, 416 aa)
  precorrin-6B + 2 S-adenosyl-L-methionine = precorrin-8X + 2 S-adenosyl-L-homocysteine + CO2 + 3 H(+)
- CobH, Precorrin-8X methylmutase CbiC/CobH (COG2082; EC 5.4.99.61): CPH65_RS19170 (WP_096175344.1, 231 aa)
  precorrin-8X + 3 H(+) = hydrogenobyrinate
- CobB, Cobyrinic acid a,c-diamide synthase (COG1797; EC 6.3.5.9;EC6.3.5.11): CPH65_RS19195 (WP_096176511.1, 437 aa)
  hydrogenobyrinate + 2 L-glutamine + 2 ATP + 2 H2O = hydrogenobyrinate a,c-diamide + 2 L-glutamate + 2 ADP + 2 phosphate + 2 H(+); cob(II)yrinate + 2 L-glutamine + 2 ATP + 2 H2O = cob(II)yrinate a,c diamide + 2 L-glutamate + 2 ADP + 2 phosphate + 2 H(+)
- CobN, Cobalamin biosynthesis protein CobN, Mg-chelatase (COG1429; EC 6.6.1.2): CPH65_RS19130 (WP_096175337.1, 1263 aa)
  hydrogenobyrinate a,c-diamide + Co(2+) + ATP + H2O = cob(II)yrinate a,c diamide + ADP + phosphate + 5 H(+)
- CobT2, Cobalamin biosynthesis cobaltochelatase CobT subunit (COG4547; EC 6.6.1.2): CPH65_RS05210 (WP_096172443.1, 633 aa)
  hydrogenobyrinate a,c-diamide + Co(2+) + ATP + H2O = cob(II)yrinate a,c diamide + ADP + phosphate + 5 H(+)
- BtuR, ATP:corrinoid adenosyltransferase (COG2109; EC 2.5.1.17): CPH65_RS19135 (WP_096175338.1, 207 aa)
  (1) 2 cob(II)alamin + reduced [electron-transfer flavoprotein] + 2 ATP = 2 adenosylcob(III)alamin + 2 triphosphate + oxidized [electron-transfer flavoprotein] + 3 H(+). (2) 2 cob(II)yrinate a,c diamide + reduced [electron-transfer flavoprotein] + 2 ATP = 2 adenosylcob(III)yrinate a,c-diamide + 2 triphosphate + oxidized [electron-transfer flavoprotein] + 3 H(+)
- PduO, Cob(II)alamin adenosyltransferase (COG2096; EC 2.5.1.17): CPH65_RS04985 (WP_096172405.1, 192 aa)
  (1) 2 cob(II)alamin + reduced [electron-transfer flavoprotein] + 2 ATP = 2 adenosylcob(III)alamin + 2 triphosphate + oxidized [electron-transfer flavoprotein] + 3 H(+). (2) 2 cob(II)yrinate a,c diamide + reduced [electron-transfer flavoprotein] + 2 ATP = 2 adenosylcob(III)yrinate a,c-diamide + 2 triphosphate + oxidized [electron-transfer flavoprotein] + 3 H(+)
- CobQ, Cobyric acid synthase (COG1492; EC 6.3.5.10): CPH65_RS17805 (WP_096175106.1, 489 aa)
  adenosylcob(III)yrinate a,c-diamide + 4 L-glutamine + 4 ATP + 4 H2O = adenosylcob(III)yrate + 4 L-glutamate + 4 ADP + 4 phosphate + 4 H(+)
- CbiB, Cobalamin biosynthesis protein CobD/CbiB (COG1270; EC 6.3.1.10): CPH65_RS17810 (WP_244574444.1, 335 aa)
  (1) (R)-1-aminopropan-2-yl phosphate + adenosylcob(III)yrate + ATP = adenosylcob(III)inamide phosphate + ADP + phosphate + H(+). (2) (R)-1-aminopropan-2-ol + adenosylcob(III)yrate + ATP = adenosylcob(III)inamide + ADP + phosphate + H(+)
- CobU, Adenosyl cobinamide kinase/adenosyl cobinamide phosphate guanylyltransferase (COG2087; EC 2.7.7.62;EC 2.7.1.156): CPH65_RS17800 (WP_096175105.1, 184 aa)
  adenosylcob(III)inamide phosphate + GTP + H(+) = adenosylcob(III)inamide-GDP + diphosphate; (1) adenosylcob(III)inamide + GTP = adenosylcob(III)inamide phosphate + GDP + H(+). (2) adenosylcob(III)inamide + ATP = adenosylcob(III)inamide phosphate + ADP + H(+)
- CobS, Cobalamin synthase CobS (adenosylcobinamide-GDP ribazoletransferase) (COG0368; EC 2.7.8.26): CPH65_RS16365 (WP_096174857.1, 287 aa)
  (1) alpha-ribazole + adenosylcob(III)inamide-GDP = adenosylcob(III)alamin + GMP + H(+). (2) alpha-ribazole 5'-phosphate + adenosylcob(III)inamide-GDP = adenosylcob(III)alamin 5'-phosphate + GMP + H(+)
- SirB, Sirohydrochlorin ferrochelatase (COG2138; EC 4.99.1.3): CPH65_RS15515 (WP_096174714.1, 251 aa), CPH65_RS19165 (WP_244574662.1, 383 aa)
  (1) Co-sirohydrochlorin + 2 H(+) = sirohydrochlorin + Co(2+). (2) Co-precorrin-2 + 3 H(+) = precorrin-2 + Co(2+)
- CbiG, Cobalt-precorrin 5A hydrolase (COG2073; EC 3.7.1.12): CPH65_RS19185 (WP_096175346.1, 623 aa)
  Co-precorrin-5A + H2O = Co-precorrin-5B + acetaldehyde + H(+)
- CbiD, Cobalt-precorrin-5B methyltransferase (COG1903; EC 2.1.1.195): CPH65_RS19205 (WP_096175349.1, 380 aa)
  Co-precorrin-5B + S-adenosyl-L-methionine = Co-precorrin-6A + S-adenosyl-L-homocysteine
- CobT, NaMN:DMB phosphoribosyltransferase (COG2038; EC 2.4.2.21): CPH65_RS16370 (WP_096174858.1, 337 aa)
  5,6-dimethylbenzimidazole + nicotinate beta-D-ribonucleotide = alpha-ribazole 5'-phosphate + nicotinate + H(+)
Not found in this genome: CobY (COG2266), CbiK (COG4822), CbiZ (COG1865)
